Pathway: Two-component system - Candidatus Njordibacter sp. Uisw_002
KEGG pathway njo02020
Organism: Candidatus Njordibacter sp. Uisw_002 (Prokaryotes > Bacteria > other Gammaproteobacteria > Njordibacter)
Derived from the reference map by orthology, which does not show that the pathway is active here.
Only part of this genome's gene assignments is listed here.
Class: Environmental Information Processing > Signal transduction

Two-component signal transduction systems enable bacteria to sense, respond, and adapt to changes in their environment or in their intracellular state. Each two-component system consists of a sensor protein-histidine kinase (HK) and a response regulator (RR). In the prototypical two-component pathway, the sensor HK phosphorylates its own conserved His residue in response to a signal(s) in the environment. Subsequently, the phosphoryl group of HK is transferred onto a specific Asp residue on the RR. The activated RR can then effect changes in cellular physiology, often by regulating gene expression. Two-component pathways thus often enable cells to sense and respond to stimuli by inducing changes in transcription.

[Interactions and regulation (reference wiring, genes placed by orthology)]
- Orthophosphate is linked to phoR/ABXT42_11705 [phoR] (relation type not given).
- phoR/ABXT42_11705 [phoR] activates phoB by phosphorylation.
- Trimethylamine N-oxide is linked to torS (relation type not given).
- torS activates torR by phosphorylation.
- Nitrogen is linked to glnL (relation type not given).
- glnL activates ntrC by phosphorylation.
- ntrC induces expression of glnA group (glnA, ABXT42_10885 [glnA], ABXT42_11590 [glnA], ABXT42_11600 [glnA]).
- Succinate/(S)-Malate/L-Aspartate is linked to ABXT42_11530 [dctB] (relation type not given).

[Genes]
- petA (ABXT42_03300): (GenBank) ubiquinol-cytochrome c reductase iron-sulfur subunit [K00411; EC 7.1.1.8]
- ABXT42_05575: acetyl-CoA C-acyltransferase [K00626; EC 2.3.1.9]
- glnD (ABXT42_01715): (GenBank) [protein-PII] uridylyltransferase [K00990; EC 2.7.7.59]
- glnA (ABXT42_01025): (GenBank) glutamate--ammonia ligase [K01915; EC 6.3.1.2]
- ABXT42_10885: glutamine synthetase family protein [K01915; EC 6.3.1.2]
- ABXT42_11590: glutamine synthetase family protein [K01915; EC 6.3.1.2]
- ABXT42_11600: glutamine synthetase family protein [K01915; EC 6.3.1.2]
- ABXT42_06835: COX15/CtaA family protein [K02259; EC 1.17.99.9]
- dnaA (ABXT42_00005): chromosomal replication initiator protein [K02313]
- csrA (ABXT42_01885): carbon storage regulator [K03563]
- ABXT42_09680: DegQ family serine endoprotease [K04771; EC 3.4.21.107]
- uraH (ABXT42_06590): (GenBank) hydroxyisourate hydrolase [K07127; EC 3.5.2.17]
- msrP (ABXT42_03555): methionine sulfoxide reductase catalytic subunit [K07147; EC 1.8.-.-]
- phoR (ABXT42_02890): (GenBank) phosphate regulon sensor histidine kinase PhoR [K07636; EC 2.7.13.3]
- ABXT42_11705: ATP-binding protein [K07636; EC 2.7.13.3]
- ABXT42_10555: ATP-binding protein [K07640; EC 2.7.13.3]
- torS (ABXT42_10925): (GenBank) TMAO reductase system sensor histidine kinase/response regulator TorS [K07647; EC 2.7.13.3]
- phoB (ABXT42_02885): phosphate regulon transcriptional regulator PhoB [K07657]
- glnL (ABXT42_01020): (GenBank) nitrogen regulation protein NR(II) [K07708; EC 2.7.13.3]
- ntrC (ABXT42_01015): two-component system, NtrC family, nitrogen regulation response regulator GlnG [K07712]
- torR (ABXT42_10920): two-component system, OmpR family, torCAD operon response regulator TorR [K07772]
- ABXT42_11530: ATP-binding protein [K10125; EC 2.7.13.3]
- ABXT42_11540: DctP family TRAP transporter solute-binding subunit [K11688]
- ABXT42_11550: TRAP transporter large permease [K11690]
